# ABC transporters - Fictibacillus phosphorivorans
KEGG pathway fpn02010
Organism: Fictibacillus phosphorivorans (Prokaryotes > Bacteria > Bacilli > Fictibacillus)
Genes are placed on KEGG's reference pathway by orthology. The organism may not use every step.
Class: Environmental Information Processing > Membrane transport

The ATP-binding cassette (ABC) transporters form one of the largest known protein families, and are widespread in bacteria, archaea, and eukaryotes. They couple ATP hydrolysis to active transport of a wide variety of substrates such as ions, sugars, lipids, sterols, peptides, proteins, and drugs. The structure of a prokaryotic ABC transporter usually consists of three components; typically two integral membrane proteins each having six transmembrane segments, two peripheral proteins that bind and hydrolyze ATP, and a periplasmic (or lipoprotein) substrate-binding protein. Many of the genes for the three components form operons as in fact observed in many bacterial and archaeal genomes. On the other hand, in a typical eukaryotic ABC transporter, the membrane spanning protein and the ATP-binding protein are fused, forming a multi-domain protein with the membrane-spanning domain (MSD) and the nucleotide-binding domain (NBD).

## Interactions and regulation (reference wiring, genes placed by orthology)
* Orthophosphate is linked to the complex of ABE65_014120 [pstB] + ABE65_014125 [pstA] + ABE65_014130 [pstC] + ABE65_014135 [pstS] (relation type not given).
* L-Glutamine is linked to the complex of ABE65_003710 [glnQ] + ABE65_015400 [glnP] + ABE65_015405 [glnH] (relation type not given).
* Orthophosphoric monoester is linked to the complex of ABE65_009225 [phnC] + ABE65_009220 [phnE] + ABE65_009215 [phnD] (relation type not given).
* Alkanesulfonate is linked to the complex of ABE65_004490 [ssuB] + ABE65_004485 [ssuC] + ABE65_004480 [ssuA] (relation type not given).
* Hemine is linked to the complex of ABE65_017620 [hrtA] + ABE65_017615 [hrtB] (relation type not given).
* Fe3+ is linked to the complex of ABE65_016130 [afuC]/ABE65_019300 [afuC] + ABE65_016135 [afuB]/ABE65_019295 [afuB] + ABE65_016140 [afuA]/ABE65_019305 [afuA] (relation type not given).
* Molybdate is linked to the complex of ABE65_010805 [modB] + ABE65_016705 [modA] (relation type not given).
* L-Cystine is linked to the complex of ABE65_003450 [tcyB] + ABE65_003455 [tcyA] (relation type not given).
* Bacitracin is linked to the complex of ABE65_020980 [bceA] + ABE65_020985 [bceB] (relation type not given).
* L-Arginine/L-Lysine/L-Histidine is linked to the complex of ABE65_013685 [artP] + ABE65_013680 [artQ] + ABE65_013675 [artR] (relation type not given).
* Maltose/Maltodextrin is linked to ABE65_003460 [msmX] (relation type not given).
* Betaine/Choline/L-Proline is linked to the complex of ABE65_003700 [opuA]/ABE65_020620 [opuA] + ABE65_003705 [opuC]/ABE65_020615 [opuC] (relation type not given).
* Galactose oligosaccharide/Cyclomaltodextrin/Maltodextrin is linked to the complex of ABE65_003460 [msmX] + ABE65_007295 [ganQ] + ABE65_007290 [ganP] + ABE65_007285 [cycB] (relation type not given).
* L-Valine/L-Leucine/L-Isoleucine is linked to the complex of ABE65_002405 [livF] + ABE65_002400 [livG] + ABE65_002395 [livM] + ABE65_002390 [livH] + ABE65_002385 [livK] (relation type not given).
* Melibiose/Raffinose/Isomaltotriose is linked to ABE65_003460 [msmX] (relation type not given).
* Mannitol/D-Sorbitol is linked to ABE65_003460 [msmX] (relation type not given).
* D-Methionine is linked to the complex of ABE65_000045 [metN]/ABE65_016750 [metN] + ABE65_000050 [metI]/ABE65_016745 [metI] + ABE65_000055 [metQ] group (ABE65_000055 [metQ], ABE65_010810 [metQ], ABE65_016740 [metQ], ABE65_020925 [metQ]) (relation type not given).
* Sucrose/Maltose/alpha,alpha-Trehalose is linked to ABE65_003460 [msmX] (relation type not given).
* Aldotetraouronic acid is linked to the complex of ABE65_011350 [lplC] + ABE65_011355 [lplB] + ABE65_011345 [lplA] (relation type not given).
* Oligopeptide is linked to the complex of ABE65_007480 [oppF] + ABE65_007475 [oppD] + ABE65_007470 [oppC] + ABE65_007465 [oppB] + ABE65_007460 [oppA] (relation type not given).
* alpha,alpha-Trehalose/Maltose is linked to the complex of ABE65_003730 [thuG] + ABE65_003725 [thuF] + ABE65_003720 [thuE] (relation type not given).
* Cellobiose is linked to the complex of ABE65_003460 [msmX] + ABE65_001740 [cebG] + ABE65_001735 [cebF] + ABE65_001730 [cebE] (relation type not given).
* Chitobiose is linked to the complex of ABE65_018555 [chiG] + ABE65_018560 [chiF] + ABE65_018565 [chiE] (relation type not given).
* alpha-1,5-L-Arabinobiose/alpha-1,5-L-Arabinotriose/alpha-1,5-L-Arabinotetraose is linked to ABE65_003460 [msmX] (relation type not given).
* Chitobiose is linked to ABE65_003460 [msmX] (relation type not given).
* Manganese is linked to the complex of ABE65_014265 [mntA] + ABE65_014260 [mntB] + ABE65_014255 [mntC] (relation type not given).
* D-Glucose/D-Mannose is linked to ABE65_003460 [msmX] (relation type not given).
* Adenosine/Inosine/Uridine is linked to the complex of ABE65_008955 [bmpA] + ABE65_008970 [nupC] + ABE65_008960 [nupA] + ABE65_008965 [nupB] (relation type not given).
* Zinc cation is linked to the complex of ABE65_014245 [znuC] + ABE65_014240 [znuB] + ABE65_006830 [znuA] (relation type not given).
* D-Xylose is linked to ABE65_001645 [xylF] (relation type not given).
* AI-2/D-Ribose/D-Xylose is linked to the complex of ABE65_020165 [rbsA] + rbsC + ABE65_001630 [rbsB]/ABE65_020175 [rbsB] (relation type not given).
* Biotin is linked to ABE65_006360 [bioY]/ABE65_015985 [bioY] (relation type not given).
* Biotin is linked to the complex of ABE65_000760 [ecfT]/ABE65_009825 [ecfT] + cbiO + ABE65_006360 [bioY]/ABE65_015985 [bioY] (relation type not given).
* sn-Glycerol 3-phosphate is linked to the complex of ABE65_019025 [ugpC] + ABE65_019015 [ugpE] + ABE65_019020 [ugpA] + ABE65_019010 [ugpB] (relation type not given).

## Genes
* ABE65_004480: ABC transporter substrate-binding protein [K15553]
* ABE65_004485: ABC transporter permease [K15554]
* ABE65_004490: nitrate/sulfonate/bicarbonate ABC transporter ATP-binding protein [K15555; EC 7.6.2.14]
* ABE65_016705: molybdate ABC transporter substrate-binding protein [K02020]
* ABE65_010805: molybdenum ABC transporter permease subunit [K02018]
* ABE65_016140: Fe(3+) ABC transporter substrate-binding protein [K02012]
* ABE65_019305: ABC transporter substrate-binding protein [K02012]
* ABE65_016135: iron ABC transporter [K02011]
* ABE65_019295: iron ABC transporter permease [K02011]
* ABE65_016130: ABC transporter [K02010; EC 7.2.2.7]
* ABE65_019300: ABC transporter ATP-binding protein [K02010; EC 7.2.2.7]
* ABE65_003705: glycine/betaine ABC transporter [K05845, K05846]
* ABE65_020615: glycine/betaine ABC transporter permease [K05845, K05846]
* ABE65_003700: glycine/betaine ABC transporter ATP-binding protein [K05847; EC 7.6.2.9]
* ABE65_020620: glycine/betaine ABC transporter ATP-binding protein [K05847; EC 7.6.2.9]
* ABE65_003460: sugar ABC transporter ATP-binding protein [K10112; EC 7.5.2.-]
* ABE65_007285: cyclodextrin-binding protein [K15770]
* ABE65_007290: sugar ABC transporter permease [K15771]
* ABE65_007295: sugar ABC transporter permease [K15772]
* ABE65_011345: ABC transporter substrate-binding protein [K17318]
* ABE65_011355: sugar ABC transporter permease [K17319]
* ABE65_011350: sugar ABC transporter permease [K17320]
* ABE65_003720: ABC transporter substrate-binding protein [K10236]
* ABE65_003725: ABC transporter permease [K10237]
* ABE65_003730: sugar ABC transporter permease [K10238]
* ABE65_001730: sugar ABC transporter substrate-binding protein [K10240]
* ABE65_001735: ABC transporter [K10241]
* ABE65_001740: sugar ABC transporter permease [K10242]
* ABE65_018565: hypothetical protein [K17244]
* ABE65_018560: lactose ABC transporter permease [K17245]
* ABE65_018555: sugar ABC transporter permease [K17246]
* ABE65_001615: sugar ABC transporter substrate-binding protein [K10546]
* ABE65_001625: ABC transporter permease [K10547]
* ABE65_001620: ABC transporter ATP-binding protein [K10548; EC 7.5.2.-]
* ABE65_008955: BMP family ABC transporter substrate-binding protein [K07335]
* ABE65_008965: branched-chain amino acid ABC transporter permease [K23535]
* ABE65_008970: sugar ABC transporter permease [K23536]
* ABE65_008960: heme ABC transporter ATP-binding protein [K23537]
* ABE65_001630: sugar ABC transporter substrate-binding protein [K10439]
* ABE65_020175: D-ribose ABC transporter substrate-binding protein [K10439]
* rbsC (ABE65_020170): ribose ABC transporter permease [K10440]
* ABE65_020165: D-xylose ABC transporter ATP-binding protein [K10441; EC 7.5.2.7]
* ABE65_020160: D-ribose pyranase [K06726; EC 5.4.99.62]
* ABE65_001645: D-xylose ABC transporter substrate-binding protein [K10543]
* ABE65_019010: ABC transporter substrate-binding protein [K05813]
* ABE65_019020: ABC transporter permease [K05814]
* ABE65_019015: sugar ABC transporter permease [K05815]
* ABE65_019025: ABC transporter ATP-binding protein [K05816; EC 7.6.2.10]
* ABE65_014135: phosphate-binding protein [K02040]
* ABE65_014130: phosphate ABC transporter permease subunit PstC [K02037]
* ABE65_014125: phosphate ABC transporter, permease protein PstA [K02038]
* ABE65_014120: phosphate ABC transporter ATP-binding protein [K02036; EC 7.3.2.1]
* ABE65_009215: phosphonate ABC transporter substrate-binding protein [K02044]
* ABE65_009220: phosphonate ABC transporter, permease protein PhnE [K02042]
* ABE65_009225: phosphonate ABC transporter ATP-binding protein [K02041; EC 7.3.2.2]
* ABE65_015405: glutamine ABC transporter substrate-binding protein [K10036]
* ABE65_015400: amino acid ABC transporter permease [K10037]
* ABE65_003710: peptide ABC transporter ATP-binding protein [K10038; EC 7.4.2.1]
* ABE65_003455: ABC transporter substrate-binding protein [K02424]
* ABE65_003450: amino acid ABC transporter permease [K10009]
* ABE65_013685: ABC transporter substrate-binding protein [K23059]
* ABE65_013680: arginine ABC transporter permease [K17077]
* ABE65_013675: peptide ABC transporter ATP-binding protein [K23060; EC 7.4.2.1]
* ABE65_002385: branched chain amino acid ABC transporter substrate-binding protein [K01999]
* ABE65_002390: ABC transporter permease [K01997]
* ABE65_002395: branched-chain amino acid ABC transporter permease [K01998]
* ABE65_002400: ABC transporter ATP-binding protein [K01995]
* ABE65_002405: ABC transporter ATP-binding protein [K01996]
* ABE65_000055: hypothetical protein [K02073]
* ABE65_010810: methionine ABC transporter substrate-binding protein [K02073]
* ABE65_016740: methionine ABC transporter substrate-binding protein [K02073]
* ABE65_020925: hypothetical protein [K02073]
* ABE65_000050: methionine ABC transporter permease [K02072]
* ABE65_016745: methionine ABC transporter permease [K02072]
* ABE65_000045: methionine ABC transporter ATP-binding protein [K02071]
* ABE65_016750: methionine ABC transporter ATP-binding protein [K02071]
* ABE65_007460: peptide ABC transporter substrate-binding protein [K15580]
* ABE65_007465: peptide ABC transporter permease [K15581]
* ABE65_007470: peptide ABC transporter permease [K15582]
* ABE65_007475: peptide ABC transporter ATP-binding protein [K15583]
* ABE65_007480: oligopeptide ABC transporter ATP-binding protein OppF [K10823]
* ABE65_014255: manganese ABC transporter substrate-binding protein [K19975]
* ABE65_014260: manganese ABC transporter permease [K19976]
* ABE65_014265: manganese transporter [K19973; EC 7.2.2.5]
* ABE65_006830: adhesin [K09815]
* ABE65_014240: metal ABC transporter permease [K09816]
* ABE65_014245: zinc ABC transporter ATP-binding protein [K09817; EC 7.2.2.20]
* ABE65_006360: BioY family transporter [K03523]
* ABE65_015985: BioY family transporter [K03523]
* ABE65_000760: cobalt ABC transporter permease [K16785]
* ABE65_009825: ABC transporter permease [K16785]
* cbiO (ABE65_000750): energy-coupling factor transporter ATPase [K16786; EC 7.-.-.-]
* cbiO (ABE65_000755): energy-coupling factor transporter ATPase [K16787; EC 7.-.-.-]
* ABE65_017615: ABC transporter permease [K09813]
* ABE65_017620: hemin ABC transporter ATP-binding protein [K09814; EC 7.6.2.-]
* ABE65_020985: bacitracin ABC transporter permease [K11632]
* ABE65_020980: bacitracin ABC transporter ATP-binding protein [K11631]
* ABE65_017825: cell division protein FtsX [K09811]
* ABE65_017830: cell division ATP-binding protein FtsE [K09812]
* ABE65_016895: hypothetical protein [K16918]
* ABE65_003920: hypothetical protein [K16919]
* ABE65_003925: ABC transporter ATP-binding protein [K16921]
* ABE65_016900: ABC transporter ATP-binding protein [K16920]
* ABE65_003395: multidrug ABC transporter permease/ATP-binding protein [K18889]
* ABE65_006820: multidrug ABC transporter ATP-binding protein [K18889]
* ABE65_009170: multidrug ABC transporter permease/ATP-binding protein [K18889]
* ABE65_003400: multidrug ABC transporter permease [K18890]
* ABE65_006825: multidrug ABC transporter ATP-binding protein [K18890]
* ABE65_009175: multidrug ABC transporter ATP-binding protein [K18890]
* ABE65_002060: ABC transporter ATP-binding protein [K18887]
* ABE65_002065: multidrug ABC transporter ATP-binding protein [K18888]
* ABE65_002325: hypothetical protein [K18231]
* ABE65_005505: ABC transporter ATP-binding protein [K18231]

## Compounds on the reference map, across all species
Orthophosphate; L-Glutamate; D-Glucose; Heme; Manganese; Glycine; Zinc cation; L-Alanine; L-Lysine; L-Aspartate; Glutathione; Sulfate; L-Arginine; L-Glutamine; L-Serine; Copper; L-Ornithine; L-Phenylalanine; Urea; Nitrite; Sucrose; sn-Glycerol 3-phosphate; D-Fructose; Oligopeptide; Dipeptide; Choline; Glycerol; Biotin; D-Ribose; L-Leucine; Putrescine; L-Histidine; myo-Inositol; N-Acetyl-D-glucosamine; L-Proline; L-Amino acid; D-Mannose; Cobalt ion; D-Xylose; L-Valine; Cellobiose; L-Threonine; Maltose; Adenosine; Lactose; Nitrate; Taurine; Riboflavin; L-Arabinose; HCO3-; Nickel; Inosine; Uridine; Spermidine; Thiosulfate; Deoxyguanosine; D-Galacturonate; Lipopolysaccharide; Thiamine; Xylitol; Guanosine; Mannitol; L-Isoleucine; 5-Aminolevulinate; Pectate; Cytidine; Carnitine; L-Cystine; Raffinose; Erythritol; Deoxyuridine; Deoxyadenosine; Betaine; D-Sorbitol; D-Methionine; Phospholipid; Deoxycytidine; Choline sulfate; Cyclomaltodextrin; alpha,alpha-Trehalose; Orthophosphoric monoester; Hydroxyproline; Inositol 1-phosphate; 4-Trimethylammoniobutanoate; 4-Amino-5-hydroxymethyl-2-methylpyrimidine; Sodium cation; Cyanate; D-Allose; Phthalate; Xylobiose; Bacitracin; Chitobiose; Nopaline; D-Rhamnose; Xanthosine; Lipoprotein; Maltotriose; Maltodextrin; Oleandomycin; Isomaltotriose; Digalacturonate; 2-Aminoethylphosphonate; Galactose oligosaccharide; Methyl beta-D-galactoside; (E)-4-(Trimethylammonio)but-2-enoate; Octopine; Ciprofloxacin; Melibiose; Deoxyinosine; Vitamin B12; Fe(III)hydroxamate; Fe(III)dicitrate; Fe-enterobactin; Molybdate; Norfloxacin; Capsular polysaccharide; Lipo-oligosaccharide; Teichoic acid; Hemine; Sparfloxacin; Moxifloxacin; Polymyxin B; Colistin sulfate; Fe2+; Fe3+; Alkanesulfonate; Coelichelin; AI-2; Mannopine; Nickel(2+); N-Formyl-4-amino-5-aminomethyl-2-methylpyrimidine; alpha-1,5-L-Arabinobiose; alpha-1,5-L-Arabinotriose; alpha-1,5-L-Arabinotetraose; Aldotetraouronic acid; Tungstate; D-Galactofuranose; S-Methyl-L-cysteine; Maltotetraose
